Organism: Mus musculus (translated from human by orthology)
Evidence: text mining, prediction, high-throughput screens or automatic expansion of pathway diagrams; not curated as such by hand

Text-mined or predicted regulation:
- Egfr (Epidermal growth factor receptor) acts on [this gene product] [REACH; PMID 26267535]
- Transcription factors without a cited paper, each regulates transcription of [this gene product]: Bcl3, E2f6, Maff, Mafk [ENCODE-proximal]; Cebpa, Ctcf, E2f4, Esr1, Ets1, Gata2 [PAZAR, DoRothEA confidence D]

Target: Cops6
Identifier: O88545
Protein name: COP9 signalosome complex subunit 6